A KEGG organism pathway
Organism: Tessaracoccus lacteus (Prokaryotes > Bacteria > Actinomycetota > Tessaracoccus)
Projected from a reference pathway through KEGG orthologs, so not all of it need apply to this organism.
Only part of this genome's gene assignments is listed here.

Reactions
* Daidzin => Daidzein. Daidzin + H2O <=> Daidzein + beta-D-Glucose (R13051, EC 3.2.1.21). Catalysed by beta-glucosidase: QH948_05630.
* Genistin => Genistein. Genistin + H2O <=> Genistein + beta-D-Glucose (R13052, EC 3.2.1.21). Catalysed by beta-glucosidase: QH948_05630.
* Isoquercitrin => Quercetin. Isoquercitrin + H2O <=> Quercetin + beta-D-Glucose (R13065, EC 3.2.1.21). Catalysed by beta-glucosidase: QH948_05630.
* Naringenin 7-O-beta-D-glucoside => Naringenin. Naringenin 7-O-beta-D-glucoside + H2O <=> Naringenin + beta-D-Glucose (R13081, EC 3.2.1.21). Catalysed by beta-glucosidase: QH948_05630.

The pathway described above: Degradation of flavonoids - Tessaracoccus lacteus
KEGG pathway tls00946
Class: Metabolism > Biosynthesis of other secondary metabolites
